MapMan bin: RNA processing > RNA modification > RNA 5'-end processing > RNA 5'-end capping > mRNA cap methyltransferase
Species: Zea mays
Database: MapMan bin assignment (MapMan store resource 537)
Identifier: 16.2.1.1.2
Parent bin: RNA processing > RNA modification > RNA 5'-end processing > RNA 5'-end capping

Genes assigned to this bin (3):
- LOC103628030 (mRNA cap guanine-N7 methyltransferase 2)
- LOC100283589 (mRNA)
- LOC100193629 (uncharacterized LOC100193629)
